D-alanine biosynthesis in Fannyhessea vaginae DSM 15829

Class: Amino-acid biosynthesis. Proteins placed by automatic annotation (unreviewed entries).

Sub-pathway: D-alanine from L-alanine
Step 1 of 1: alanine racemase (EC 5.1.1.1). Genes: alr (HMPREF0091_10962, F1T662)
  L-alanine = D-alanine [RHEA:20249]
